A KEGG organism pathway
Organism: Streptomyces anulatus (Prokaryotes > Bacteria > Actinomycetota > Streptomyces)
The steps and any description are KEGG's general ones. This genome's genes are matched to them by orthology.
Only part of this genome's gene assignments is listed here.

Reaction sequence 1 (genes listed for only part of it)
1) L-Aspartate => 4-Phospho-L-aspartate. ATP + L-Aspartate <=> ADP + 4-Phospho-L-aspartate (R00480, EC 2.7.2.4). Catalysed by aspartate kinase: KZO11_09800, KZO11_14625, KZO11_19885.
2) 4-Phospho-L-aspartate => L-Aspartate 4-semialdehyde. L-Aspartate 4-semialdehyde + Orthophosphate + NADP+ <=> 4-Phospho-L-aspartate + NADPH + H+ (R02291, EC 1.2.1.11). Catalysed by aspartate-semialdehyde dehydrogenase: KZO11_11145, KZO11_19890.
3) L-Aspartate 4-semialdehyde <=> L-Homoserine. L-Homoserine + NAD+ <=> L-Aspartate 4-semialdehyde + NADH + H+ (R01773, EC 1.1.1.3). Catalysed by homoserine dehydrogenase: KZO11_26110. Alternatively: L-Homoserine + NADP+ <=> L-Aspartate 4-semialdehyde + NADPH + H+ (R01775, EC 1.1.1.3). Catalysed by homoserine dehydrogenase: KZO11_26110.
4) L-Homoserine <=> O-Succinyl-L-homoserine. Succinyl-CoA + L-Homoserine <=> CoA + O-Succinyl-L-homoserine (R01777, EC 2.3.1.46). Catalysed by homoserine O-acetyltransferase/O-succinyltransferase: KZO11_01590.
5) O-Succinyl-L-homoserine => L-Cystathionine. O-Succinyl-L-homoserine + L-Cysteine <=> L-Cystathionine + Succinate (R03260, EC 2.5.1.48). Catalysed by cystathionine gamma-synthase: KZO11_23890.
6) From the product of step 3: L-Homoserine => O-Phospho-L-homoserine. ATP + L-Homoserine <=> ADP + O-Phospho-L-homoserine (R01771, EC 2.7.1.39). Catalysed by homoserine kinase: thrB (KZO11_26120).
7) O-Phospho-L-homoserine => L-Cystathionine. Reaction R13363.
8) L-Cystathionine => L-Homocysteine. L-Cystathionine + H2O <=> L-Homocysteine + Ammonia + Pyruvate (R01286, EC 4.4.1.13). Catalysed by cysteine-S-conjugate beta-lyase: KZO11_19235.
9) L-Homocysteine => L-Methionine. 5-Methyltetrahydrofolate + L-Homocysteine <=> Tetrahydrofolate + L-Methionine (R00946, EC 2.1.1.13). Catalysed by 5-methyltetrahydrofolate--homocysteine methyltransferase: metH (KZO11_05700). Alternatively: 5-Methyltetrahydropteroyltri-L-glutamate + L-Homocysteine <=> Tetrahydropteroyltri-L-glutamate + L-Methionine (R04405, EC 2.1.1.14). Catalysed by 5-methyltetrahydropteroyltriglutamate--homocysteine methyltransferase: metE (KZO11_31330).

Reaction sequence 2
1) L-Methionine => S-Adenosyl-L-methionine. Orthophosphate + Diphosphate + S-Adenosyl-L-methionine <=> ATP + L-Methionine + H2O (R00177, EC 2.5.1.6). Catalysed by S-adenosylmethionine synthetase: metK (KZO11_04725), KZO11_35695.
2) S-Adenosyl-L-methionine => S-Adenosyl-L-homocysteine. S-Adenosyl-L-methionine + DNA cytosine <=> S-Adenosyl-L-homocysteine + 5-Methylcytosine in DNA (R04858, EC 2.1.1.37). Catalysed by DNA (cytosine-5)-methyltransferase 1: KZO11_12420, dcm (KZO11_12430), KZO11_17365, KZO11_17635, KZO11_27740.
3) S-Adenosyl-L-homocysteine => L-Homocysteine. S-Adenosyl-L-homocysteine + H2O <=> Adenosine + L-Homocysteine (R00192, EC 3.13.2.1). Catalysed by adenosylhomocysteinase: ahcY (KZO11_13315).
4) L-Serine + L-Homocysteine => L-Cystathionine. L-Serine + L-Homocysteine <=> L-Cystathionine + H2O (R01290, EC 4.2.1.22). Catalysed by cystathionine beta-synthase: KZO11_13645.

Further reactions
- S-Adenosylmethioninamine => 5'-Methylthioadenosine. S-Adenosylmethioninamine + Putrescine <=> 5'-Methylthioadenosine + Spermidine (R01920, EC 2.5.1.16). Catalysed by spermidine synthase: KZO11_19210.
- 5'-Methylthioadenosine => S-Methyl-5-thio-D-ribose 1-phosphate. 5'-Methylthioadenosine + Orthophosphate <=> Adenine + S-Methyl-5-thio-D-ribose 1-phosphate (R01402, EC 2.4.2.28). Catalysed by 5'-methylthioadenosine phosphorylase: KZO11_14425; purine-nucleoside/S-methyl-5'-thioadenosine phosphorylase / adenosine deaminase: pgeF (KZO11_07955).
- S-Methyl-5-thio-D-ribose 1-phosphate <=> S-Methyl-5-thio-D-ribulose 1-phosphate (R04420, EC 5.3.1.23). Catalysed by methylthioribose-1-phosphate isomerase: mtnA (KZO11_13255).
- L-Cystathionine <=> L-Cysteine. L-Cystathionine + H2O <=> L-Cysteine + Ammonia + 2-Oxobutanoate (R01001, EC 4.4.1.1). Catalysed by cystathionine gamma-lyase: KZO11_17900.
- L-Methionine => Methanethiol. L-Methionine + H2O <=> Methanethiol + Ammonia + 2-Oxobutanoate (R00654, EC 4.4.1.11). Catalysed by methionine-gamma-lyase: KZO11_03805.
- Methanethiol => L-Methionine. O-Acetyl-L-homoserine + Methanethiol <=> L-Methionine + Acetate (R00651, EC 2.5.1.49). Catalysed by O-acetylhomoserine (thiol)-lyase: KZO11_01585.
- L-Homocysteine => L-Methionine. S-Methyl-L-methionine + L-Homocysteine <=> 2 L-Methionine (R11063, EC 2.1.1.10). Catalysed by homocysteine S-methyltransferase: mmuM (KZO11_29115).
- L-Homoserine => O-Acetyl-L-homoserine. Acetyl-CoA + L-Homoserine <=> CoA + O-Acetyl-L-homoserine (R01776, EC 2.3.1.31). Catalysed by homoserine O-acetyltransferase/O-succinyltransferase: KZO11_01590.
- O-Acetyl-L-homoserine => L-Homocysteine. O-Acetyl-L-homoserine + Hydrogen sulfide <=> L-Homocysteine + Acetate (R01287, EC 2.5.1.49). Catalysed by O-acetylhomoserine (thiol)-lyase: KZO11_01585.
- O-Acetyl-L-homoserine => L-Homocysteine. O-Acetyl-L-homoserine + Thiosulfate + Thioredoxin + H+ <=> L-Homocysteine + Sulfite + Thioredoxin disulfide + Acetate (R02026). Catalysed by cystathionine gamma-synthase: KZO11_23890; O-acetylhomoserine (thiol)-lyase: KZO11_01585.
- O-Acetyl-L-homoserine => L-Cystathionine. O-Acetyl-L-homoserine + L-Cysteine <=> L-Cystathionine + Acetate (R03217, EC 2.5.1.48). Catalysed by cystathionine gamma-synthase: KZO11_23890.
- O-Succinyl-L-homoserine => 2-Oxobutanoate. O-Succinyl-L-homoserine + H2O <=> 2-Oxobutanoate + Succinate + Ammonia (R00999, EC 2.5.1.48). Catalysed by cystathionine gamma-synthase: KZO11_23890.
- 2-Oxobutanoate <=> (S)-2-Aminobutanoate. (S)-2-Aminobutanoate + 2-Oxoglutarate <=> 2-Oxobutanoate + L-Glutamate (R10991, EC 2.6.1.42). Catalysed by branched-chain amino acid aminotransferase: KZO11_05070, KZO11_27080.
- O-Succinyl-L-homoserine => L-Homocysteine. O-Succinyl-L-homoserine + Hydrogen sulfide <=> L-Homocysteine + Succinate (R01288, EC 2.5.1.48). Catalysed by cystathionine gamma-synthase: KZO11_23890.
- L-Cysteine <=> Pyruvate. L-Cysteine + H2O <=> Hydrogen sulfide + Pyruvate + Ammonia (R00782, EC 4.4.1.1, 4.4.1.13, 4.4.1.28). Catalysed by cystathionine gamma-lyase: KZO11_17900; cysteine-S-conjugate beta-lyase: KZO11_19235; L-cysteine desulfidase: KZO11_02080.
- 3-Sulfino-L-alanine <=> L-Alanine + Sulfur dioxide (R00863, EC 4.1.1.12). Catalysed by aspartate 4-decarboxylase: KZO11_12075.
- 3-Sulfino-L-alanine => 3-Sulfinylpyruvate. 3-Sulfino-L-alanine + 2-Oxoglutarate <=> 3-Sulfinylpyruvate + L-Glutamate (R02619, EC 2.6.1.1). Catalysed by aspartate aminotransferase: KZO11_22470.
- Mercaptopyruvate => Pyruvate. Mercaptopyruvate + Thioredoxin <=> Hydrogen sulfide + Pyruvate + Thioredoxin disulfide (R03105, EC 2.8.1.2). Catalysed by thiosulfate/3-mercaptopyruvate sulfurtransferase: KZO11_16120, KZO11_28720.
- L-Cysteine <=> Mercaptopyruvate. L-Cysteine + 2-Oxoglutarate <=> Mercaptopyruvate + Glutamate (R00896, EC 2.6.1.1). Catalysed by aspartate aminotransferase: KZO11_22470.
- L-Cysteate <=> 3-Sulfopyruvate. L-Cysteate + 2-Oxoglutarate <=> 3-Sulfopyruvate + L-Glutamate (R02433, EC 2.6.1.1). Catalysed by aspartate aminotransferase: KZO11_22470.
- L-Cystine => Thiocysteine. L-Cystine + H2O <=> Pyruvate + Ammonia + Thiocysteine (R02408, EC 4.4.1.1, 4.4.1.13). Catalysed by cystathionine gamma-lyase: KZO11_17900; cysteine-S-conjugate beta-lyase: KZO11_19235.
- L-Serine => Dehydroalanine. L-Serine <=> Dehydroalanine + H2O (R00590, EC 4.3.1.17). Catalysed by L-serine dehydratase: KZO11_26755.
- O-Phospho-L-serine <=> 3-Phosphonooxypyruvate. O-Phospho-L-serine + 2-Oxoglutarate <=> 3-Phosphonooxypyruvate + L-Glutamate (R04173, EC 2.6.1.52). Catalysed by phosphoserine aminotransferase: serC (KZO11_21210).
- 3-Phosphonooxypyruvate <=> 3-Phospho-D-glycerate. 3-Phospho-D-glycerate + NAD+ <=> 3-Phosphonooxypyruvate + NADH + H+ (R01513, EC 1.1.1.95). Catalysed by D-3-phosphoglycerate dehydrogenase / 2-oxoglutarate reductase: serA (KZO11_27020), KZO11_37440.
- O-Phospho-L-serine => S-Sulfo-L-cysteine. O-Phospho-L-serine + Thiosulfate <=> S-Sulfo-L-cysteine + Orthophosphate (R12092, EC 2.8.5.1). Catalysed by S-sulfo-L-cysteine synthase (3-phospho-L-serine-dependent): KZO11_01405.
- 1-Aminocyclopropane-1-carboxylate => 2-Oxobutanoate. 1-Aminocyclopropane-1-carboxylate + H2O <=> 2-Oxobutanoate + Ammonia (R00997, EC 3.5.99.7). Catalysed by 1-aminocyclopropane-1-carboxylate deaminase: KZO11_22180.
- (2R)-3-Sulfolactate <=> 3-Sulfopyruvate. (2R)-3-Sulfolactate + NAD+ <=> 3-Sulfopyruvate + NADH + H+ (R07136, EC 1.1.1.37). Catalysed by malate dehydrogenase: KZO11_23290.

Name of this pathway: Cysteine and methionine metabolism - Streptomyces anulatus
KEGG pathway sanl00270
Class: Metabolism > Amino acid metabolism

Modules complete in this genome
- Methionine degradation (M00035)
- Cysteine biosynthesis, homocysteine + serine => cysteine (M00338)
- Methionine biosynthesis, aspartate => homoserine => methionine (M00017)
